Organism: Novipirellula herctigrandis. Proteins placed by automatic annotation (unreviewed entries).

Sub-pathway: L-lactaldehyde and glycerone phosphate from L-fucose
Step 1 of 3: L-fucose isomerase (EC 5.3.1.25). Genes: fucI (CA13_21960, A0A5C5Z0Q2)
  L-fucose = L-fuculose [RHEA:17233]

Pathway: L-fucose degradation (carbohydrate degradation) in Novipirellula herctigrandis.
